Phenylacetate degradation in Paeniglutamicibacter cryotolerans

Class: Aromatic compound metabolism. Proteins placed by automatic annotation (unreviewed entries).

Member: phenylacetate--CoA ligase (EC 6.2.1.30). Genes: E9229_000326 (A0A839QHZ7)
  2-phenylacetate + ATP + CoA = phenylacetyl-CoA + AMP + diphosphate [RHEA:20956]
